Carbohydrate metabolism > starch metabolism > degradation > hydrolysis and phosphorolysis > starch-debranching activities > isoamylase (ISA3)
Salvia bowleyana, MapMan bin assignment (PLAZA 5.0)

Identifier: 3.2.3.3.2.1
Parent bin: Carbohydrate metabolism > starch metabolism > degradation > hydrolysis and phosphorolysis > starch-debranching activities

Genes assigned to this bin (1):
- SalBow7G2792
